miR-135 (seed AUGGCUU)
Bos taurus, TargetScanHuman 8.0

Members: bta-miR-135a UAUGGCUUUUUAUUCCUAUGUGA; bta-miR-135b UAUGGCUUUUCAUUCCUAUGUGA

Method: default predictions from seed matches in 3' UTRs; a lower score predicts stronger repression; sites lie in this species' sequence aligned to the human 3' UTR, and genes are matched by the human symbol

Cumulative weighted context++ score -0.4 or lower (99):
- CALN1 (calneuron 1)
- LATS2 (large tumor suppressor kinase 2)
- MICOS10 (mitochondrial contact site and cristae organizing system subunit 10)
- NTNG1 (netrin G1)
- SHISA7 (shisa family member 7)
- BMPER (BMP binding endothelial regulator)
- C3orf80
- ERMP1 (endoplasmic reticulum metallopeptidase 1)
- GPR180 (G protein-coupled receptor 180)
- CTTNBP2 (cortactin binding protein 2)
- KLF16 (KLF transcription factor 16)
- ZNF302
- FOXO1 (forkhead box O1)
- NUDT4 (nudix hydrolase 4)
- SLC24A2 (solute carrier family 24 member 2)
- LRRFIP1 (LRR binding FLII interacting protein 1)
- NAMPT (nicotinamide phosphoribosyltransferase)
- ERGIC2 (ERGIC and golgi 2)
- NFATC1 (nuclear factor of activated T cells 1)
- PPM1E (protein phosphatase, Mg2+/Mn2+ dependent 1E)
- DTWD2 (DTW domain containing 2)
- UBOX5 (U-box domain containing 5)
- C18orf54
- C9H6orf120 (chromosome 9 C6orf120 homolog)
- TOPORS (TOP1 binding arginine/serine rich protein, E3 ubiquitin ligase)
- PDE8B (phosphodiesterase 8B)
- KDM1B (lysine demethylase 1B)
- BZW2 (basic leucine zipper and W2 domains 2)
- GRIN2B (glutamate ionotropic receptor NMDA type subunit 2B)
- PEX7 (peroxisomal biogenesis factor 7)
- ZCCHC24 (zinc finger CCHC-type containing 24)
- UBFD1 (ubiquitin family domain containing 1)
- ADCYAP1 (adenylate cyclase activating polypeptide 1)
- ZNF704 (zinc finger protein 704)
- NR3C2 (nuclear receptor subfamily 3 group C member 2)
- VLDLR (very low density lipoprotein receptor)
- CNEP1R1 (CTD nuclear envelope phosphatase 1 regulatory subunit 1)
- FOXN2 (forkhead box N2)
- VPS37C (VPS37C subunit of ESCRT-I)
- GCG (glucagon)
- KCNAB3 (potassium voltage-gated channel subfamily A regulatory beta subunit 3)
- ANGPT2 (angiopoietin 2)
- MFHAS1 (multifunctional ROCO family signaling regulator 1)
- EBF1 (EBF transcription factor 1)
- ATP1B1 (ATPase Na+/K+ transporting subunit beta 1)
- SLC6A5 (solute carrier family 6 member 5)
- FKBP1A (FKBP prolyl isomerase 1A)
- FOXN3 (forkhead box N3)
- SSR1 (signal sequence receptor subunit 1)
- ABCE1 (ATP binding cassette subfamily E member 1)
- C2orf88
- RBAK (RB associated KRAB zinc finger)
- ZNF385B (zinc finger protein 385B)
- KDM7A (lysine demethylase 7A)
- MAPRE2 (microtubule associated protein RP/EB family member 2)
- RP11-1055B8.7
- PRELID2 (PRELI domain containing 2)
- C7orf41
- TSEN54 (tRNA splicing endonuclease subunit 54)
- ELK3 (ETS transcription factor ELK3)
- TAF4 (TATA-box binding protein associated factor 4)
- ADO (2-aminoethanethiol dioxygenase)
- RSPO2 (R-spondin 2)
- TCF7L2 (transcription factor 7 like 2)
- GABRB1 (gamma-aminobutyric acid type A receptor subunit beta1)
- CPLX2 (complexin 2)
- ZNF322 (zinc finger protein 322)
- WNT3 (Wnt family member 3)
- ZNF654 (zinc finger protein 654)
- TBX4 (T-box transcription factor 4)
- HMBOX1 (homeobox containing 1)
- CAP2 (cyclase associated actin cytoskeleton regulatory protein 2)
- SMIM13 (small integral membrane protein 13)
- C14orf166
- NEGR1 (neuronal growth regulator 1)
- KCNB1 (potassium voltage-gated channel subfamily B member 1)
- FGF11 (fibroblast growth factor 11)
- ZBTB35 (zinc finger and BTB domain containing 35)
- SV2C (synaptic vesicle glycoprotein 2C)
- CHMP4B (charged multivesicular body protein 4B)
- MYEF2 (myelin expression factor 2)
- KCNN3 (potassium calcium-activated channel subfamily N member 3)
- SEC62 (SEC62 homolog, preprotein translocation factor)
- MOB1B (MOB kinase activator 1B)
- NEFM (neurofilament medium chain)
- ESRRA (estrogen related receptor alpha)
- PDCD1LG2 (programmed cell death 1 ligand 2)
- MAN1A1 (mannosidase alpha class 1A member 1)
- MYO9A (myosin IXA)
- COXFA4 (cytochrome c oxidase associated subunit FA4)
- BCAT2 (branched chain amino acid transaminase 2)
- SP3 (Sp3 transcription factor)
- TRPC6 (transient receptor potential cation channel subfamily C member 6)
- ST6GAL2 (ST6 beta-galactoside alpha-2,6-sialyltransferase 2)
- DKFZP779J2370
- SNTB2 (syntrophin beta 2)
- ENTPD1 (ectonucleoside triphosphate diphosphohydrolase 1)
- ZNF135 (zinc finger protein 135)
- SLC30A4 (solute carrier family 30 member 4)

Score from -0.4 to -0.2 (289):
ACTR3B, ACVR1B, ADAMTS9, ADARB2, ADCYAP1R1, ADRA2A, AEBP2, AFAP1L1, AKAP1, ANKRD40, ANKRD55, ANO4, ANXA7, APC, APMAP, ARC, ARCN1, AREL1, ARHGAP11A, ARHGAP6, ARHGEF2, ARHGEF4, ARHGEF6, ATAD1, ATP2B2,
ATXN7L1, B4GALNT1, B4GALT5, BACE1, BACH1, BBX, BCAT1, BMAL1, BMPR1A, BNIP2, BTBD10, BZW1, C16orf52, C28H1orf198, C2CD2, CADM3, CADM4, CAMK1G, CASZ1, CCNG2, CCSAP, CENPB, CHD1, CHIC1, CHST11,
CHSY1, CLVS2, CNDP1, CNIH1, CNNM4, CNTNAP1, CRAMP1, CSNK1A1, CSNK1G2, CTC-432M15.3, CXCL12, DCP1A, DCUN1D4, DCX, DDX3Y, DEPDC1, DGKH, DIP2C, DIRAS2, DNAJC16, DNAJC27, DNAJC9, DNM3, DOLPP1, DPF1,
DUSP5, DYRK1B, EDEM3, EIF5A2, ELOVL6, ENTPD4, ENTPD7, EPS8, ERBB4, ETV3, EXOC5, EXTL2, EYA1, FBXL4, FBXO28, FCHO2, FERMT2, FGF1, FRMPD4, FUT9, GABRB2, GATA3, GCFC2, GCH1, GCLC,
GCNT2, GDPD1, GGNBP2, GLI2, GMFB, GNAQ, GNG3, GPR3, GRID2, HCN2, HERPUD1, HIF1A, HIF1AN, HIPK3, HMG20A, HMGXB3, HNRNPA1, HOXA10, ILRUN, INHBA, INTS2, IPMK, JAKMIP2, JDP2, KAT6B,
KCND1, KCNJ6, KCNK12, KCNS3, KCTD1, KIF3B, KLF13, KLF3, KLF4, KLHDC10, KLHL15, KLHL42, KMT5C, KPNA3, KPNA4, LAS1L, LDB2, LMBRD2, LOC100847745, LONRF1, LZTS1, MAN2A1, MAPK10, MB21D2, MED13,
MEF2A, MEGF9, MMP11, MRAS, MTMR12, MTMR14, MTRF1, MYCBP, MYO1C, MYPOP, NBEA, NCLN, NDFIP2, NDRG4, NEK9, NET1, NF1, NFATC2IP, NFXL1, NPAT, NPC1, NPTX1, NRSN1, NUCKS1, NXT2,
ODF2, ONECUT2, OTUD3, OTUD7B, OXR1, PAK7, PANK1, PARN, PCDH9, PCMTD2, PCNX2, PCP4L1, PCYT1B, PDHX, PDP1, PELI2, PGGT1B, PHLDB2, PHOSPHO1, PIK3R2, PIM2, PLAGL1, POLH, POU2F3, PPARGC1B,
PPP1CC, PPP1R12C, PPP2R5C, PPP6R3, PPTC7, PRLR, PSIP1, PTK2, RAB33B, RAB39B, RALBP1, RAP1GDS1, RAP2A, RAPGEF6, RARA, RAVER2, RBM23, RBM38, RGL1, RIMS1, RIMS2, RNF24, ROBO1, ROCK1, ROCK2,
RORA, RORB, RPS6KB1, SCN2B, SEC14L1, SEMA3A, SERTAD2, SETD7, SGMS1, SIAH1, SIRT1, SKOR1, SLC35A1, SLC39A13, SLC5A7, SMAD5, SNX12, SNX18, SP9, STIM2, STK38L, SYT1, SYT3, SYTL5, TBK1,
TBPL1, TEN1, TET3, TEX2, TFAP2A, THRB, TJP2, TLK1, TMEM184C, TMEM236, TMEM237, TMEM70, TNPO1, TOR2A, TRAPPC8, TRPC1, TTC14, TUT7, UBE2N, VCAN, VPS4A, WAC, WAPL, WASHC4, WSCD2,
YBX2, YWHAG, ZBED4, ZBTB46, ZC3HAV1L, ZCCHC14, ZDHHC6, ZNF143, ZNF182, ZNF292, ZNF385A, ZNRF3, ZRANB2, ZSWIM4

Score weaker than -0.2, or not scored (376):
ABAT, ABI2, ACOX1, ADAM12, ADNP, AGO1, AGO3, AGPAT3, AGPS, AHCYL1, AHSA2, AKT3, AL021546.6, ALPK1, ANK3, ANKRD52, ANP32E, AP1G2, AP3S2, ARFGEF2, ARFGEF3, ARHGAP32, ARNT, ASAP1, ASF1A,
ASPH, ATG14, ATP2B3, ATP2B4, ATP8A1, ATRNL1, ATXN1, ATXN1L, BCL2L2, BCL9L, BEND3, BMAL2, BMPR2, BRWD1, BSN, BTAF1, BTBD2, BTRC, C15orf38-AP3S2, C2orf68, CACNA1D, CACNA1E, CACNG2, CADM1, CALML4,
CAPN15, CBLB, CCDC171, CCDC50, CD2AP, CDC73, CDKN2C, CDR2L, CDYL2, CEP170, CEP85L, CHEK1, CIC, CLASP1, CLCN3, CMC1, CNIH4, CNTN5, COG5, COL5A1, COX20, CPD, CSMD1, CSNK1G1, CSNK1G3,
CTDSP2, CUX2, DAG1, DCP2, DCUN1D3, DDI2, DDX3X, DESI1, DIAPH2, DLG2, DLGAP2, DNAJB14, DNAJC10, DNAL1, DST, DTNA, DTX3L, DUSP4, DUSP8, EBAG9, EFNB2, EIF2S1, ELAPOR2, ELK4, ELOVL2,
EMP1, EPHA7, ERC2, ERP44, EVI5, EXT1, EXT2, FAM110B, FAM171B, FAM199X, FAM81A, FANCB, FANCD2, FAXC, FBXL16, FNDC5, FOXK1, FRK, FRMD4A, FTO, FZD1, GABRA5, GALNT13, GAS7, GATC,
GCLM, GDAP1L1, GGA1, GHR, GHSR, GK5, GLYCTK, GNG7, GPM6B, GPR158, GRIK3, GSE1, GSK3B, GTF2A1, GUCY1A2, HCN1, HERPUD2, HIC2, HNRNPA3, HNRNPR, HNRNPU, HOXA2, HOXB2, HOXD9, HS6ST1,
HYCC2, IDH3G, IGF2BP1, IGSF10, IKZF5, ILDR2, IMPA1, IQSEC2, IRS2, JADE1, JOSD1, JRKL, KCNC2, KCNC3, KCNQ3, KCTD10, KCTD12, KDM5B, KIAA1432, KIAA1549, KLHL28, LANCL3, LMTK2, LMX1B, LONRF3,
LPGAT1, LRP11, LRRC58, LRRN1, LSM3, LYPLA1, MANEAL, MAP4, MAP9, MAPKBP1, MBD2, MBD6, MBNL1, MDM4, MED1, MEF2C, MEGF11, MIDEAS, MIER2, MMP16, MSL2, MTDH, MTMR2, MTSS1, MTUS1,
MYSM1, MYT1L, NAALADL2, NADK2, NCKIPSD, NCOA1, NCOA2, NDUFB9, NECTIN1, NETO2, NEURL1, NFIC, NHERF2, NOS1AP, NUFIP2, NUP153, ORMDL2, PANK3, PATL1, PCYT1A, PDE4A, PDE7A, PDE7B, PDGFA, PELI1,
PGR, PHLPP2, PIAS4, PIP4K2C, PISD, PLCB1, PLCXD3, PLD1, PLEKHA2, POGK, POU6F2, PPIG, PRDM16, PRIMA1, PRORP, PRPF40A, PRUNE2, PSEN1, PTAR1, PTBP2, PTPRD, PTPRF, PTPRT, QKI, RAB26,
RAB3GAP2, RAB5B, RAF1, RALGPS2, RASAL2, RASSF8, RBFOX2, RBX1, RCOR1, RESTB, RIMKLA, RNF144A, RNF166, RNF217, RP11-315D16.2, RPS14, RSBN1L, RTKN2, RYBP, SACK1F, SAMD8, SASH1, SCAI, SCARF1, SCML2,
SCN2A, SCRT1, SCUBE3, SDK1, SELENOK, SEMA6D, SEPHS1, SETBP1, SHISA6, SIM2, SKI, SLC12A6, SLC25A32, SLC30A6, SLC39A9, SLC44A1, SLC44A5, SLC4A8, SLC6A4, SLC6A8, SLC8A1, SLCO5A1, SLF2, SLITRK6, SMAD2,
SMARCA2, SMARCE1, SMC1A, SNRK, SNX16, SOCS4, SORL1, SP1, SP8, SPATA2, SPATS2, SPOCK1, SPRED1, SPTBN4, SRSF10, SRSF3, SS18, SSH1, ST3GAL6, STAT6, STK35, STON2, STRBP, SUPT6H, SV2B,
SYNCRIP, TBC1D20, TBC1D30, TEFM, TET2, TFDP2, TGFBR1, TGFBR2, THRA, TIAM1, TIMM13, TMED5, TMEM107, TMEM168, TMEM178B, TNIK, TNPO2, TOMM6, TP53INP1, TRAF4, TRIM23, TRPM3, TRPM7, TRPV3, TSR2,
TTLL7, TXNIP, UBE2D3, UGGT1, UNC13A, USP31, USP42, UTRN, VAMP2, WIPF1, XPO7, YTHDF3, ZBTB34, ZBTB44, ZDHHC13, ZDHHC23, ZFAND5, ZKSCAN1, ZNF217, ZNF226, ZNF275, ZNF362, ZNF652, ZNF831, ZNF862,
ZRANB1
